Organism: Faecalibacillus intestinalis. Proteins placed by automatic annotation (unreviewed entries).

Sub-pathway: L-tryptophan from chorismate
Step 2 of 5: anthranilate phosphoribosyltransferase (EC 2.4.2.18). Genes: trpD (C7U54_05195, A0A2T3G4I8)
  N-(5-phospho-beta-D-ribosyl)anthranilate + diphosphate = 5-phospho-alpha-D-ribose 1-diphosphate + anthranilate [RHEA:11768]
Step 3 of 5: phosphoribosylanthranilate isomerase (EC 5.3.1.24). Genes: trpF (C7U54_05185, A0A2T3G4A6)
  N-(5-phospho-beta-D-ribosyl)anthranilate = 1-(2-carboxyphenylamino)-1-deoxy-D-ribulose 5-phosphate [RHEA:21540]
Step 4 of 5: indole-3-glycerol-phosphate synthase (EC 4.1.1.48). Genes: trpC (C7U54_05190, A0A2T3G478)
  1-(2-carboxyphenylamino)-1-deoxy-D-ribulose 5-phosphate + H(+) = (1S,2R)-1-C-(indol-3-yl)glycerol 3-phosphate + CO2 + H2O [RHEA:23476]
Step 5 of 5: tryptophan synthase (EC 4.2.1.20). Genes: trpA (C7U54_05175, A0A2T3G489), trpB (C7U54_05180, A0A2T3G498)
  (1S,2R)-1-C-(indol-3-yl)glycerol 3-phosphate + L-serine = D-glyceraldehyde 3-phosphate + L-tryptophan + H2O [RHEA:10532]

Pathway: L-tryptophan biosynthesis (amino-acid biosynthesis) in Faecalibacillus intestinalis.
